Alpha-ribazole biosynthesis in Agarivorans albus MKT 106

Class: Nucleoside biosynthesis. Proteins placed by automatic annotation (unreviewed entries).

Sub-pathway: alpha-ribazole from 5,6-dimethylbenzimidazole
Step 1 of 2: nicotinate-nucleotide--dimethylbenzimidazole phosphoribosyltransferase (EC 2.4.2.21). Genes: cobT (AALB_4031, R9PUC9)
  5,6-dimethylbenzimidazole + nicotinate beta-D-ribonucleotide = alpha-ribazole 5'-phosphate + nicotinate + H(+) [RHEA:11196]
